L-rhamnose degradation in Salmonella bongori serovar 66:z41:- str. SA19983605

Class: Carbohydrate degradation. Proteins placed by automatic annotation (unreviewed entries).

Sub-pathway: glycerone phosphate from L-rhamnose
Step 1 of 3: L-rhamnose isomerase (EC 5.3.1.14). Genes: rhaA (LFZ56_20965, A0A248KF89)
  L-rhamnopyranose = L-rhamnulose [RHEA:23160]
Step 2 of 3: rhamnulokinase (EC 2.7.1.5). Genes: rhaB (LFZ56_20960, A0A248KE05)
  L-rhamnulose + ATP = L-rhamnulose 1-phosphate + ADP + H(+) [RHEA:20117]
Step 3 of 3: rhamnulose-1-phosphate aldolase (EC 4.1.2.19). Genes: rhaD (LFZ56_20970, A0A248KDW4)
  L-rhamnulose 1-phosphate = (S)-lactaldehyde + dihydroxyacetone phosphate [RHEA:19689]
